Hydrogen sulfide biosynthesis in Methylomonas methanica MC09

Class: Sulfur metabolism. Proteins placed by automatic annotation (unreviewed entries).

Sub-pathway: sulfite from sulfate
Step 1 of 3: sulfate adenylyltransferase (EC 2.7.7.4). Genes: cysN (Metme_0519, G0A2F1), cysD (Metme_0520, G0A332)
  sulfate + ATP + H(+) = adenosine 5'-phosphosulfate + diphosphate [RHEA:18133]
Step 2 of 3: adenylyl-sulfate kinase (EC 2.7.1.25). Genes: cysC (Metme_3909, F9ZYJ1)
  adenosine 5'-phosphosulfate + ATP = 3'-phosphoadenylyl sulfate + ADP + H(+) [RHEA:24152]

Not placed at a step:
Other members. Genes: Metme_1178 (F9ZWD7)
